CDP-diacylglycerol biosynthesis in Anaerotignum faecicola

Class: Phospholipid metabolism. Proteins placed by automatic annotation (unreviewed entries).

Sub-pathway: CDP-diacylglycerol from sn-glycerol 3-phosphate
Step 3 of 3: phosphatidate cytidylyltransferase (EC 2.7.7.41). Genes: KGMB03357_19350 (A0A401LFL8)
  a 1,2-diacyl-sn-glycero-3-phosphate + CTP + H(+) = a CDP-1,2-diacyl-sn-glycerol + diphosphate [RHEA:16229]
